Organism: Rattus norvegicus (translated from human by orthology)

Regulation collected from pathway and interaction resources:
1. A6IRZ7 activates [this gene product] [SIGNOR; PMID 28642685]
2. Dcc activates [this gene product] [SIGNOR; PMID 12827203]
3. Fgfr2 acts on [this gene product] [HPRD, PhosphoPoint; PMID 11292657]
4. Prkaca activates [this gene product] [SIGNOR, iPTMnet; PMID 19074150]
5. Rims1 activates [this gene product] [SIGNOR; PMID 28642685]
6. Stx1a inhibits [this gene product] [HPRD, Wang; PMID 10468580]
7. Signalling regulators without a cited paper, each activates [this gene product]: Cnr1 [Wang]
8. A0A0G2JSI8 regulates transcription of [this gene product] [HTRIdb; PMID 20610535]
9. Foxp3 regulates transcription of [this gene product] [HTRIdb; PMID 20554955]
10. Binding partners, no direction known: Cacna2d1 [HINT, Wang; PMID 35477996, 36417914]; Cacnb3 [HINT, Wang; PMID 35477996, 36417914]

Target: Cacna1d
Identifier: E9PTK1